A KEGG organism pathway
Organism: Treponema phagedenis (Prokaryotes > Bacteria > Spirochaetota > Treponema)
Genes are placed on KEGG's reference pathway by orthology. The organism may not use every step.

Reactions:
* L-Methionine => S-Adenosyl-L-methionine. Orthophosphate + Diphosphate + S-Adenosyl-L-methionine <=> ATP + L-Methionine + H2O (R00177, EC 2.5.1.6). Catalysed by S-adenosylmethionine synthetase: metK (FUT81_03870).
* 3-Dehydroshikimate => 3,5-Dehydroshikimate. 3-Dehydroshikimate + NADP+ <=> 3,5-Dehydroshikimate + NADPH + H+ (R12885, EC 1.1.1.25). Catalysed by 3-dehydroquinate dehydratase / shikimate dehydrogenase: FUT81_03360.

The pathway described above: Biosynthesis of various plant secondary metabolites - Treponema phagedenis
KEGG pathway tphg00999
Class: Metabolism > Biosynthesis of other secondary metabolites
